Pathway: Pantothenate and CoA biosynthesis - Duncaniella sp. B8
KEGG pathway dun00770
Organism: Duncaniella sp. B8 (Prokaryotes > Bacteria > Bacteroidota > Duncaniella)
The steps and any description are KEGG's general ones. This genome's genes are matched to them by orthology.
Class: Metabolism > Metabolism of cofactors and vitamins

Coenzyme A biosynthesis, pantothenate => CoA (module M00120, complete in this genome):
Step 1: Pantothenate => D-4'-Phosphopantothenate. ATP + Pantothenate <=> ADP + D-4'-Phosphopantothenate (R03018, EC 2.7.1.33). Catalysed by type III pantothenate kinase: FDZ78_05815.
Step 2: D-4'-Phosphopantothenate => (R)-4'-Phosphopantothenoyl-L-cysteine. CTP + D-4'-Phosphopantothenate + L-Cysteine <=> CMP + Diphosphate + (R)-4'-Phosphopantothenoyl-L-cysteine (R04231, EC 6.3.2.5). Catalysed by phosphopantothenoylcysteine decarboxylase / phosphopantothenate---cysteine ligase: coaBC (FDZ78_11225).
Step 3: (R)-4'-Phosphopantothenoyl-L-cysteine => Pantetheine 4'-phosphate. (R)-4'-Phosphopantothenoyl-L-cysteine <=> Pantetheine 4'-phosphate + CO2 (R03269, EC 4.1.1.36). Catalysed by phosphopantothenoylcysteine decarboxylase / phosphopantothenate---cysteine ligase: coaBC.
Step 4: Pantetheine 4'-phosphate <=> Dephospho-CoA. ATP + Pantetheine 4'-phosphate <=> Diphosphate + Dephospho-CoA (R03035, EC 2.7.7.3). Catalysed by pantetheine-phosphate adenylyltransferase: coaD (FDZ78_05385).
Step 5: Dephospho-CoA => CoA. ATP + Dephospho-CoA <=> ADP + CoA (R00130, EC 2.7.1.24). Catalysed by dephospho-CoA kinase: coaE (FDZ78_11310).

Pantothenate biosynthesis, valine/L-aspartate => pantothenate (module M00119, partly present):
Step 1: L-Valine <=> 3-Methyl-2-oxobutanoic acid. L-Valine + 2-Oxoglutarate <=> 3-Methyl-2-oxobutanoic acid + L-Glutamate (R01214, EC 2.6.1.42). Catalysed by branched-chain amino acid aminotransferase: FDZ78_04260.
Step 2: 3-Methyl-2-oxobutanoic acid => 2-Dehydropantoate. 5,10-Methylenetetrahydrofolate + 3-Methyl-2-oxobutanoic acid + H2O <=> Tetrahydrofolate + 2-Dehydropantoate (R01226, EC 2.1.2.11). Catalysed by 3-methyl-2-oxobutanoate hydroxymethyltransferase: panB (FDZ78_07155).
Step 3: 2-Dehydropantoate <=> (R)-Pantoate. Reaction R02472. No gene is listed for this step.
Step 4: New starting compound: L-Aspartate => beta-Alanine. L-Aspartate <=> beta-Alanine + CO2 (R00489, EC 4.1.1.11). Catalysed by aspartate 1-decarboxylase: FDZ78_01360.
Step 5: (R)-Pantoate + beta-Alanine => Pantothenate. ATP + (R)-Pantoate + beta-Alanine <=> AMP + Diphosphate + Pantothenate (R02473, EC 6.3.2.1). Catalysed by pantoate--beta-alanine ligase: FDZ78_01365.

Further reactions:
* CoA + Apo-[acyl-carrier protein] => Acyl-carrier protein + Adenosine 3',5'-bisphosphate. CoA + Apo-[acyl-carrier protein] <=> Adenosine 3',5'-bisphosphate + Acyl-carrier protein (R01625, EC 2.7.8.-). Catalysed by 4'-phosphopantetheinyl transferase: FDZ78_04425.
* Pyruvate => (S)-2-Acetolactate. (S)-2-Acetolactate + CO2 <=> 2 Pyruvate (R00226, EC 2.2.1.6). Catalysed by acetolactate synthase I/II/III large subunit: ilvB (FDZ78_09480); acetolactate synthase I/III small subunit: ilvN (FDZ78_09475).
* (S)-2-Acetolactate => (R)-2,3-Dihydroxy-3-methylbutanoate. (R)-2,3-Dihydroxy-3-methylbutanoate + NADP+ <=> (S)-2-Acetolactate + NADPH + H+ (R04439, EC 1.1.1.86). Catalysed by ketol-acid reductoisomerase: ilvC (FDZ78_09465).
* (R)-2,3-Dihydroxy-3-methylbutanoate => 3-Methyl-2-oxobutanoic acid. (R)-2,3-Dihydroxy-3-methylbutanoate <=> 3-Methyl-2-oxobutanoic acid + H2O (R04441, EC 4.2.1.9). Catalysed by dihydroxy-acid dehydratase: ilvD (FDZ78_09485).
* Pantetheine => Pantetheine 4'-phosphate. ATP + Pantetheine <=> ADP + Pantetheine 4'-phosphate (R02971, EC 2.7.1.33). Catalysed by type III pantothenate kinase: FDZ78_05815.
* N-((R)-Pantothenoyl)-L-cysteine => (R)-4'-Phosphopantothenoyl-L-cysteine. ATP + N-((R)-Pantothenoyl)-L-cysteine <=> ADP + (R)-4'-Phosphopantothenoyl-L-cysteine (R04391, EC 2.7.1.33). Catalysed by type III pantothenate kinase: FDZ78_05815.

Modules complete in this genome:
* Valine/isoleucine biosynthesis, pyruvate => valine / 2-oxobutanoate => isoleucine (M00019)
* Coenzyme A biosynthesis, pantothenate => CoA (M00120)
